Organism: Candidatus Protochlamydia amoebophila UWE25, genome GCF_000011565.2 (Chlamydiota); 3 of 10 orthologous groups of one pathway present.

- AcoB, Pyruvate/2-oxoglutarate/acetoin dehydrogenase complex, dehydrogenase (E1) component, beta subunit (COG0022; EC 1.2.4.1): PC_RS08295 (WP_011176277.1, 330 aa)
- AceF, Pyruvate/2-oxoglutarate dehydrogenase complex, dihydrolipoamide acyltransferase (E2) component (COG0508; EC 2.3.1.12): PC_RS05255 (WP_044045007.1, 387 aa), PC_RS08290 (WP_011176276.1, 433 aa)
- AcoA, TPP-dependent pyruvate or acetoin dehydrogenase subunit alpha (COG1071; EC 1.2.4.1): PC_RS08300 (WP_011176278.1, 342 aa)
Not found in this genome: PorA (COG0674), PorB (COG1013), PorG (COG1014), PorD (COG1144), PflD (COG1882), AceE (COG2609), PDC1 (COG3961)

Pathway or system: Pyruvate oxidation.
